# Phosphotransferase system (PTS) - Leifsonia sp. PS1209
KEGG pathway leif02060
Organism: Leifsonia sp. PS1209 (Prokaryotes > Bacteria > Actinomycetota > Leifsonia)
Genes are placed on KEGG's reference pathway by orthology. The organism may not use every step.
Only part of this genome's gene assignments is listed here.
Class: Environmental Information Processing > Membrane transport

The phosphoenolpyruvate (PEP)-dependent phosphotransferase system (PTS) is a major mechanism used by bacteria for uptake of carbohydrates, particularly hexoses, hexitols, and disaccharides, where the source of energy is from PEP. The PTS consists of two general components, enzyme I (EI) and histidine phosphocarrier protein (HPr), and of membrane-bound sugar specific permeases (enzymes II). Each enzyme II (EII) complex consists of one or two hydrophobic integral membrane domains (domains C and D) and two hydrophilic domains (domains A and B). EII complexes may exist as distinct proteins or as a single multidomain protein. The PTS catalyzes the uptake of carbohydrates and their conversion into their respective phosphoesters during transport. There are four successive phosphoryl transfers in the PTS. Initial autophosphorylation of EI, using PEP as a substrate, is followed by transfer of the phosphoryl group from EI to HPr. EIIA catalyzes the self-phosphoryl transfer from HPr after which the phosphoryl group is transferred to histidine or cysteine residues of EIIB. The sugar is transported through the membrane-bound EIIC and is phosphorylated by the appropriate sugar-specific EIIB.

Interactions and regulation (reference wiring, genes placed by orthology):
- Mannitol is linked to HF024_00810 [mtlA] (relation type not given).
- HF024_00810 [mtlA] is linked to D-Mannitol 1-phosphate (relation type not given).

Genes:
- HF024_00810: PTS mannitol transporter subunit IICB [K02800; EC 2.7.1.197]
- ptsP (HF024_00815): phosphoenolpyruvate-protein phosphotransferase (PTS system enzyme I) [K08483; EC 2.7.3.9]
